Gluconeogenesis in Salicibibacter cibi

Class: Carbohydrate biosynthesis. Proteins placed by automatic annotation (unreviewed entries).

Member: glucose-6-phosphate isomerase (EC 5.3.1.9). Genes: pgi (HUG20_16065, A0A7T7CGJ7)
  alpha-D-glucose 6-phosphate = beta-D-fructose 6-phosphate [RHEA:11816]
Member: triose-phosphate isomerase (EC 5.3.1.1). Genes: tpiA (HUG20_17490, A0A7T7CGV8)
  D-glyceraldehyde 3-phosphate = dihydroxyacetone phosphate [RHEA:18585]
Member: phosphoenolpyruvate carboxykinase (ATP) (EC 4.1.1.49). Genes: pckA (HUG20_15905, A0A7T7CGI8)
  oxaloacetate + ATP = phosphoenolpyruvate + ADP + CO2 [RHEA:18617]
